Hydrogen sulfide biosynthesis in Coniosporium apollinis CBS 100218

Class: Sulfur metabolism. Proteins placed by automatic annotation (unreviewed entries).

Sub-pathway: sulfite from sulfate
Step 1 of 3: sulfate adenylyltransferase (EC 2.7.7.4); adenylyl-sulfate kinase (EC 2.7.1.25). Genes: MET3 (W97_05600, R7YWC6)
  sulfate + ATP + H(+) = adenosine 5'-phosphosulfate + diphosphate [RHEA:18133]
  adenosine 5'-phosphosulfate + ATP = 3'-phosphoadenylyl sulfate + ADP + H(+) [RHEA:24152]
Step 2 of 3: adenylyl-sulfate kinase (EC 2.7.1.25). Genes: W97_00709 (R7YI57)
  adenosine 5'-phosphosulfate + ATP = 3'-phosphoadenylyl sulfate + ADP + H(+) [RHEA:24152]
